Organism: Streptomyces luteogriseus. Proteins placed by automatic annotation (unreviewed entries).

Sub-pathway: L-glutamate 5-semialdehyde from L-glutamate
Step 1 of 2: glutamate 5-kinase (EC 2.7.2.11). Genes: proB (BJ965_005149, A0A7W7DR80)
  L-glutamate + ATP = L-glutamyl 5-phosphate + ADP [RHEA:14877]
Step 2 of 2: glutamate-5-semialdehyde dehydrogenase (EC 1.2.1.41). Genes: proA (BJ965_005151, A0A7W7DQT8)
  L-glutamate 5-semialdehyde + phosphate + NADP(+) = L-glutamyl 5-phosphate + NADPH + H(+) [RHEA:19541]

Sub-pathway: L-proline from L-glutamate 5-semialdehyde
Step 1 of 1: pyrroline-5-carboxylate reductase (EC 1.5.1.2). Genes: proC (BJ965_003358, A0A7W7GH21)
  L-proline + NADP(+) = (S)-1-pyrroline-5-carboxylate + NADPH + 2 H(+) [RHEA:14109]
  L-proline + NAD(+) = (S)-1-pyrroline-5-carboxylate + NADH + 2 H(+) [RHEA:14105]

Not placed at a step:
Other members. Genes: BJ965_006683 (A0A7W7DUA0)

Pathway: L-proline biosynthesis (amino-acid biosynthesis) in Streptomyces luteogriseus.
